Mureine biosynthesis in Pistricoccus aurantiacus CBA4606

Genome GCF_007954585.1 (Gammaproteobacteria); 11 of 11 orthologous groups present.

- MurA, UDP-N-acetylglucosamine enolpyruvyl transferase (COG0766; EC 2.5.1.7): FGL86_RS14725 (WP_147185331.1, 421 aa)
  phosphoenolpyruvate + UDP-N-acetyl-alpha-D-glucosamine = UDP-N-acetyl-3-O-(1-carboxyvinyl)-alpha-D-glucosamine + phosphate
- MurB, UDP-N-acetylmuramate dehydrogenase (COG0812; 1.3.1.98): FGL86_RS14470 (WP_246131651.1, 340 aa)
  UDP-N-acetyl-alpha-D-muramate + NADP(+) = UDP-N-acetyl-3-O-(1-carboxyvinyl)-alpha-D-glucosamine + NADPH + H(+)
- MurC, UDP-N-acetylmuramate-alanine ligase (COG0773; EC 6.3.2.8): FGL86_RS14580 (WP_147185286.1, 481 aa), FGL86_RS15355 (WP_147185541.1, 464 aa)
  UDP-N-acetyl-alpha-D-muramate + L-alanine + ATP = UDP-N-acetyl-alpha-D-muramoyl-L-alanine + ADP + phosphate + H(+)
- MurD, UDP-N-acetylmuramoylalanine-D-glutamate ligase (COG0771; EC 6.3.2.9): FGL86_RS14595 (WP_147185289.1, 470 aa)
  UDP-N-acetyl-alpha-D-muramoyl-L-alanine + D-glutamate + ATP = UDP-N-acetyl-alpha-D-muramoyl-L-alanyl-D-glutamate + ADP + phosphate + H(+)
- MurE, UDP-N-acetylmuramyl tripeptide synthase (COG0769; EC 6.3.2.13): FGL86_RS09170 (WP_147184277.1, 874 aa), FGL86_RS14610 (WP_246131654.1, 519 aa)
  UDP-N-acetyl-alpha-D-muramoyl-L-alanyl-D-glutamate + meso-2,6-diaminopimelate + ATP = UDP-N-acetyl-alpha-D-muramoyl-L-alanyl-gamma-D-glutamyl-meso-2,6-diaminopimelate + ADP + phosphate + H(+)
- MurF, UDP-N-acetylmuramyl pentapeptide synthase (COG0770; EC 6.3.2.10): FGL86_RS14605 (WP_147185292.1, 456 aa)
  UDP-N-acetyl-alpha-D-muramoyl-L-alanyl-gamma-D-glutamyl-L-lysine + D-alanyl-D-alanine + ATP = UDP-N-acetyl-alpha-D-muramoyl-L-alanyl-gamma-D-glutamyl-L-lysyl-D-alanyl-D-alanine + ADP + phosphate + H(+)
- Rfe, UDP-N-acetylmuramyl pentapeptide phosphotransferase/UDP-N-acetylglucosamine-1-phosphate transferase (COG0472; EC 2.7.8.13): FGL86_RS14600 (WP_147185290.1, 360 aa)
  UDP-N-acetyl-alpha-D-muramoyl-L-alanyl-gamma-D-glutamyl-L-lysyl-D-alanyl-D-alanine + di-trans,octa-cis-undecaprenyl phosphate = Mur2Ac(oyl-L-Ala-gamma-D-Glu-L-Lys-D-Ala-D-Ala)-di-trans,octa-cis-undecaprenyl diphosphate + UMP
- MurG, UDP-N-acetylglucosamine:LPS N-acetylglucosamine transferase (COG0707; EC 2.4.1.227): FGL86_RS14585 (WP_246131653.1, 363 aa)
  Mur2Ac(oyl-L-Ala-gamma-D-Glu-L-Lys-D-Ala-D-Ala)-di-trans,octa-cis-undecaprenyl diphosphate + UDP-N-acetyl-alpha-D-glucosamine = beta-D-GlcNAc-(1->4)-Mur2Ac(oyl-L-Ala-gamma-D-Glu-L-Lys-D-Ala-D-Ala)-di-trans,octa-cis-undecaprenyl diphosphate + UDP + H(+)
- MurI, Glutamate racemase (COG0796; EC 5.1.1.3): FGL86_RS10395 (WP_147184497.1, 274 aa)
  L-glutamate = D-glutamate
- DdlA, D-alanine-D-alanine ligase (COG1181; EC 6.3.2.4): FGL86_RS09170 (WP_147184277.1, 874 aa), FGL86_RS11590 (WP_147184695.1, 341 aa), FGL86_RS14575 (WP_147185284.1, 312 aa)
  2 D-alanine + ATP = D-alanyl-D-alanine + ADP + phosphate + H(+)
- Alr, Alanine racemase (COG0787; EC 5.1.1.1): FGL86_RS09480 (WP_147184333.1, 371 aa)
  L-alanine = D-alanine
